Organism: Accipiter nisus. Proteins placed by automatic annotation (unreviewed entries).

Sub-pathway: L-homocysteine from S-adenosyl-L-homocysteine
Step 1 of 1: adenosylhomocysteinase (EC 3.13.2.1). Genes: ENSANIG00000007666.1 (A0A8B9MXN1), ENSANIG00000013973.1 (A0A8B9N9L2), ENSANIG00000015256.1 (A0A8B9NH67)
  S-adenosyl-L-homocysteine + H2O = L-homocysteine + adenosine [RHEA:21708]

Pathway: L-homocysteine biosynthesis (amino-acid biosynthesis) in Accipiter nisus.
